Ras signaling pathway - Bubalus kerabau (carabao)
KEGG pathway bke04014
Organism: Bubalus kerabau (carabao) (Eukaryotes > Animals > Mammals > Artiodactyla)
Genes are placed on KEGG's reference pathway by orthology. The organism may not use every step.
Only part of this genome's gene assignments is listed here.
Class: Environmental Information Processing > Signal transduction

The Ras proteins are GTPases that function as molecular switches for signaling pathways regulating cell proliferation, survival, growth, migration, differentiation or cytoskeletal dynamism. Ras proteins transduce signals from extracellular growth factors by cycling between inactive GDP-bound and active GTP-bound states. The exchange of GTP for GDP on RAS is regulated by guanine nucleotide exchange factors (GEFs) and GTPase-activating proteins (GAPs). Activated RAS (RAS-GTP) regulates multiple cellular functions through effectors including Raf, phosphatidylinositol 3-kinase (PI3K) and Ral guanine nucleotide-dissociation stimulator (RALGDS).

Interactions and regulation (reference wiring, genes placed by orthology):
GDP binds HRAS group (HRAS, KRAS, NRAS, MRAS, RRAS, RRAS2).
NF1 activates HRAS group.
HRAS group activates RASSF1, TIAM1, PIK3CA group (PIK3CA, PIK3CB, PIK3CD, PIK3R2, PIK3R1, PIK3R3), AFDN, RAF1, RALGDS, RGL1, RGL2, PLCE1, RIN1 and RALBP1.
HRAS group inhibits RAPGEF5.
RASSF1 activates STK4 and TIAM1.
STK4 binds STK4.
TIAM1 activates RAC1/RAC2.
RAC1/RAC2 activates PAK1 group (PAK1, PAK2, PAK3, PAK5, PAK6) and RHOA.
PIK3CA group activates RAC1/RAC2.
PIK3CA group activates Phosphatidylinositol-3,4,5-trisphosphate.
Phosphatidylinositol-3,4,5-trisphosphate activates TIAM1 and AKT2/AKT1/AKT3.
AKT2/AKT1/AKT3 activates IKBKG/CHUK/IKBKB.
AKT2/AKT1/AKT3 inhibits BAD and RALGAPA2/RALGAPA1/RALGAPB by phosphorylation.
AKT2/AKT1/AKT3 inhibits FOXO4.
BAD inhibits BCL2L1.
IKBKG/CHUK/IKBKB activates NFKB1/RELA.
RALGAPA2/RALGAPA1/RALGAPB inhibits RALA/RALB.
RALA/RALB activates MAPK8/MAPK9/MAPK10, EXOC2, PLD1/PLD2 and RALBP1.
EXOC2 activates TBK1.
TBK1 activates REL.
RALBP1 activates 129650209 [CDC42] and RAC1/RAC2.
129650209 [CDC42] activates MAPK8/MAPK9/MAPK10.
RGL2 activates RALA/RALB.
RGL1 activates RALA/RALB.
RALGDS activates RALA/RALB.
RAF1 activates MAP2K1/MAP2K2 by phosphorylation.
MAP2K1/MAP2K2 activates MAPK1/MAPK3 by phosphorylation.
MAPK1/MAPK3 activates PLA2G12B group (PLA2G12B, PLA2G1B, PLA2G3, PLA2G2D, PLA2G2F, PLA2G5, PLA2G2A, PLA2G2E, PLA2G12A, PLA2G4B, PLA2G4F, PLA2G4E, PLA2G4D, PLA2G4A, PLA2G6, 129647369 [PLA2G], 129647963 [PLA2G], 129647964 [PLA2G], 129647966 [PLA2G]), ELK1 and ETS1/ETS2.
RAPGEF5 activates RAP1B.
PLCE1 activates Diacylglycerol and D-myo-Inositol 1,4,5-trisphosphate.
Diacylglycerol activates PRKCA/PRKCB/PRKCG.
RALBP1 activates ARF6.
ARF6 activates RAC1.
RIN1 activates ABL1/ABL2 and RAB5A/RAB5B/RAB5C.
RASA1 group (RASA1, RASA2, RASA3, RASA4B, SYNGAP1, RASAL1, RASAL3) activates HRAS group.
EGF group (EGF, FGF1, FGF7, FGF9, FGF22, FGF10, FGF18, FGF16, FGF6, FGF20, FGF17, FGF3, FGF4, FGF5, FGF23, NGF, BDNF, NTF3, NTF4, INS, IGF1, IGF2, PDGFA, PDGFB, PDGFD, PDGFC, CSF1, KITLG, FLT3LG, VEGFA, VEGFB, PGF, VEGFD, VEGFC, HGF, ANGPT1, ANGPT2, ANGPT4, EFNA5, EFNA2, EFNA3, EFNA4) activates EGFR group (EGFR, FGFR1, FGFR2, FGFR3, FGFR4, NGFR, NTRK1, INSR, IGF1R, PDGFRA, PDGFRB, CSF1R, KIT, FLT3, FLT1, FLT4, KDR, MET, TEK, EPHA2).
EGFR group activates SHC1 group (SHC1, SHC2, SHC3, SHC4).
SHC1 group binds GRB2.
GRB2 binds GAB1/GAB2 and PTPN11.
GRB2 activates SOS2/SOS1.
SOS2/SOS1 activates HRAS group.
HTR7 activates GNB1 group (GNB1, GNB5, GNG3, GNG4, GNG5, GNG7, GNG10, GNG11, GNG14, GNG12, GNGT2, 129637942 [GNG5], 129641443 [GNG10]).
HTR7 indirectly activates 3',5'-Cyclic AMP and Calcium cation.
3',5'-Cyclic AMP activates PRKACA/PRKACB.
PRKACA/PRKACB activates RASGRF1/RASGRF2 by phosphorylation.
RASGRF1/RASGRF2 activates HRAS group.
GNB1 group activates RASGRF1/RASGRF2.
Calcium cation activates CALML4 group (CALML4, CALM1, CALM2, CALM3, CALML6, 129624944 [CALM], 129655388 [CALM], 129659033 [CALM]).
CALML4 group activates RASGRF1/RASGRF2.
LAT activates PLCG1/PLCG2.
PLCG1/PLCG2 activates Diacylglycerol.
Diacylglycerol indirectly activates RASGRP1 group (RASGRP1, RASGRP2, RASGRP3, RASGRP4).
RASGRP1 group activates HRAS group.
GTP binds HRAS group.
SHOC2 binds HRAS group and RAF1.
SOS2/SOS1 activates HRAS/KRAS/NRAS and MRAS.
MRAS activates PIK3CA group, AFDN and RAPGEF5.
HRAS/KRAS/NRAS activates TIAM1, PIK3CA group, AFDN, RAF1, RALGDS, PLCE1 and RIN1.
RASGRP1 group activates HRAS/KRAS/NRAS.
RASGRF1 activates HRAS/KRAS/NRAS, MRAS and RRAS.
RRAS activates PIK3CA group, RAF1, RALGDS, PLCE1 and RALBP1.

Genes:
PIK3CA (129643848): phosphatidylinositol-4,5-bisphosphate 3-kinase catalytic subunit alpha/beta/delta [K00922; EC 2.7.1.153]
PIK3CB (129644127): phosphatidylinositol-4,5-bisphosphate 3-kinase catalytic subunit alpha/beta/delta [K00922; EC 2.7.1.153]
PIK3CD (129653077): phosphatidylinositol-4,5-bisphosphate 3-kinase catalytic subunit alpha/beta/delta [K00922; EC 2.7.1.153]
PLA2G12B (129619982): secretory phospholipase A2 [K01047; EC 3.1.1.4]
PLA2G1B (129630095): secretory phospholipase A2 [K01047; EC 3.1.1.4]
PLA2G3 (129630413): secretory phospholipase A2 [K01047; EC 3.1.1.4]
PLA2G2D (129647368): secretory phospholipase A2 [K01047; EC 3.1.1.4]
129647369: secretory phospholipase A2 [K01047; EC 3.1.1.4]
PLA2G2F (129647960): secretory phospholipase A2 [K01047; EC 3.1.1.4]
PLA2G5 (129647962): secretory phospholipase A2 [K01047; EC 3.1.1.4]
129647963: secretory phospholipase A2 [K01047; EC 3.1.1.4]
129647964: secretory phospholipase A2 [K01047; EC 3.1.1.4]
PLA2G2A (129647965): secretory phospholipase A2 [K01047; EC 3.1.1.4]
129647966: secretory phospholipase A2 [K01047; EC 3.1.1.4]
PLA2G2E (129647967): secretory phospholipase A2 [K01047; EC 3.1.1.4]
PLA2G12A (129657603): secretory phospholipase A2 [K01047; EC 3.1.1.4]
PLD1 (129643890): phospholipase D1/2 [K01115; EC 3.1.4.4]
PLD2 (129651335): phospholipase D1/2 [K01115; EC 3.1.4.4]
PLCG1 (129625944): phosphatidylinositol phospholipase C, gamma-1 [K01116; EC 3.1.4.11]
BAD (129652381): Bcl-2-antagonist of cell death [K02158]
CALML4 (129620953): calmodulin [K02183]
CALM1 (129621912): calmodulin [K02183]
CALM2 (129623033): calmodulin [K02183]
129624944: calmodulin [K02183]
CALM3 (129630915): calmodulin [K02183]
CALML6 (129654293): calmodulin [K02183]
129655388: calmodulin [K02183]
129659033: calmodulin [K02183]
NFKB1 (129657537): nuclear factor NF-kappa-B p105 subunit [K02580]
NGF (129656088): nerve growth factor, beta [K02582]
NGFR (129651284): tumor necrosis factor receptor superfamily member 16 [K02583]
PIK3R2 (129623668): phosphoinositide-3-kinase regulatory subunit alpha/beta/delta [K02649]
PIK3R1 (129633234): phosphoinositide-3-kinase regulatory subunit alpha/beta/delta [K02649]
PIK3R3 (129655509): phosphoinositide-3-kinase regulatory subunit alpha/beta/delta [K02649]
PRKCA (129648527): classical protein kinase C alpha type [K02677; EC 2.7.11.13]
ETS1 (129652513): C-ets-1 [K02678]
HRAS (129652171): GTPase HRas [K02833]
SOS2 (129621308): son of sevenless [K03099]
SOS1 (129622942): son of sevenless [K03099]
NTRK1 (129654598): neurotrophic tyrosine kinase receptor type 1 [K03176; EC 2.7.10.1]
HTR7 (129637036): 5-hydroxytryptamine receptor 7 [K04163]
PRKACA (129624783): protein kinase A [K04345; EC 2.7.11.11]
PRKACB (129655220): protein kinase A [K04345; EC 2.7.11.11]
GNG14 (129642002): guanine nucleotide-binding protein G(I)/G(S)/G(O) subunit gamma-12 [K04347]
GNG12 (129655292): guanine nucleotide-binding protein G(I)/G(S)/G(O) subunit gamma-12 [K04347]
RASGRF1 (129634396): Ras-specific guanine nucleotide-releasing factor 1 [K04349]
RASGRP1 (129621193): RAS guanyl-releasing protein 1 [K04350]
RASA1 (129638857): Ras GTPase-activating protein 1 [K04352]
BDNF (129629252): brain-derived neurotrophic factor [K04355]
NTF3 (129643776): neurotrophin 3 [K04356]
EGF (129657394): epidermal growth factor [K04357]
FGF7 (129621494): fibroblast growth factor [K04358]
FGF9 (129624520): fibroblast growth factor [K04358]
FGF22 (129631582): fibroblast growth factor [K04358]
FGF10 (129633115): fibroblast growth factor [K04358]
FGF18 (129633142): fibroblast growth factor [K04358]
FGF16 (129639275): fibroblast growth factor [K04358]
FGF6 (129641341): fibroblast growth factor [K04358]
FGF20 (129644635): fibroblast growth factor [K04358]
FGF17 (129650972): fibroblast growth factor [K04358]
FGF3 (129653561): fibroblast growth factor [K04358]
FGF4 (129653562): fibroblast growth factor [K04358]
FGF5 (129658033): fibroblast growth factor [K04358]
PDGFA (129637453): platelet-derived growth factor subunit A [K04359]
EGFR (129634993): epidermal growth factor receptor [K04361; EC 2.7.10.1]
FGFR1 (129643001): fibroblast growth factor receptor 1 [K04362; EC 2.7.10.1]
PDGFRA (129657862): platelet-derived growth factor receptor alpha [K04363; EC 2.7.10.1]
GRB2 (129648635): growth factor receptor-bound protein 2 [K04364]
RAF1 (129634939): RAF proto-oncogene serine/threonine-protein kinase [K04366; EC 2.7.11.1]
MAP2K1 (129620923): mitogen-activated protein kinase kinase 1 [K04368; EC 2.7.12.2]
MAP2K2 (129627606): mitogen-activated protein kinase kinase 2 [K04369; EC 2.7.12.2]
MAPK1 (129629641): mitogen-activated protein kinase 1/3 [K04371; EC 2.7.11.24]
MAPK3 (129637806): mitogen-activated protein kinase 1/3 [K04371; EC 2.7.11.24]
ELK1 (129640358): ETS domain-containing protein Elk-1 [K04375]
RAC1 (129638016): Ras-related C3 botulinum toxin substrate 1 [K04392]
129650209: cell division control protein 42 [K04393]
PAK1 (129652614): serine/threonine-protein kinase PAK 1 [K04409; EC 2.7.11.1]
PAK2 (129643679): p21-activated kinase 2 [K04410; EC 2.7.11.1]
STK4 (129625991): serine/threonine kinase 4 [K04411]
MAPK8 (129621619): mitogen-activated protein kinase 8/9/10 (c-Jun N-terminal kinase) [K04440; EC 2.7.11.24]
MAPK9 (129622338): mitogen-activated protein kinase 8/9/10 (c-Jun N-terminal kinase) [K04440; EC 2.7.11.24]
MAPK10 (129658072): mitogen-activated protein kinase 8/9/10 (c-Jun N-terminal kinase) [K04440; EC 2.7.11.24]
AKT2 (129630832): RAC serine/threonine-protein kinase [K04456; EC 2.7.11.1]
AKT1 (129633877): RAC serine/threonine-protein kinase [K04456; EC 2.7.11.1]
AKT3 (129652971): RAC serine/threonine-protein kinase [K04456; EC 2.7.11.1]
CHUK (129636846): inhibitor of nuclear factor kappa-B kinase subunit alpha [K04467; EC 2.7.11.10]
RHOA (129635364): Ras homolog gene family, member A [K04513]
INS (129653550): insulin [K04526]
INSR (129626178): insulin receptor [K04527; EC 2.7.10.1]
GNB1 (129653142): guanine nucleotide-binding protein G(I)/G(S)/G(T) subunit beta-1 [K04536]
GNB5 (129621459): guanine nucleotide-binding protein subunit beta-5 [K04539]
GNG3 (129652418): guanine nucleotide-binding protein G(I)/G(S)/G(O) subunit gamma-3 [K04540]
GNG4 (129657968): guanine nucleotide-binding protein G(I)/G(S)/G(O) subunit gamma-4 [K04541]
129637942: guanine nucleotide-binding protein G(I)/G(S)/G(O) subunit gamma-5 [K04542]
GNG5 (129655215): guanine nucleotide-binding protein G(I)/G(S)/G(O) subunit gamma-5 [K04542]
GNG7 (129628104): guanine nucleotide-binding protein G(I)/G(S)/G(O) subunit gamma-7 [K04543]
129641443: guanine nucleotide-binding protein G(I)/G(S)/G(O) subunit gamma-10 [K04545]
GNG10 (129650646): guanine nucleotide-binding protein G(I)/G(S)/G(O) subunit gamma-10 [K04545]
GNG11 (129658890): guanine nucleotide-binding protein G(I)/G(S)/G(O) subunit gamma-11 [K04546]
GNGT2 (129651283): guanine nucleotide-binding protein G(I)/G(S)/G(O) subunit gamma-T2 [K04549]
BCL2L1 (129625823): Bcl-2-like 1 (apoptosis regulator Bcl-X) [K04570]
RELA (129652322): transcription factor p65 [K04735]
IGF1R (129634393): insulin-like growth factor 1 receptor [K05087; EC 2.7.10.1]
PDGFRB (129635465): platelet-derived growth factor receptor beta [K05089; EC 2.7.10.1]
CSF1R (129635394): macrophage colony-stimulating factor 1 receptor [K05090; EC 2.7.10.1]
KIT (129657871): proto-oncogene tyrosine-protein kinase Kit [K05091; EC 2.7.10.1]
FLT3 (129624835): fms-related tyrosine kinase 3 [K05092; EC 2.7.10.1]
FGFR2 (129636486): fibroblast growth factor receptor 2 [K05093; EC 2.7.10.1]
FGFR3 (129658179): fibroblast growth factor receptor 3 [K05094; EC 2.7.10.1]
FGFR4 (129642136): fibroblast growth factor receptor 4 [K05095; EC 2.7.10.1]
FLT1 (129624479): FMS-like tyrosine kinase 1 [K05096; EC 2.7.10.1]
FLT4 (129622239): FMS-like tyrosine kinase 4 [K05097; EC 2.7.10.1]
KDR (129657874): kinase insert domain protein receptor [K05098; EC 2.7.10.1]
MET (129659167): proto-oncogene tyrosine-protein kinase Met [K05099; EC 2.7.10.1]
EPHA2 (129647148): Eph receptor A2 [K05103; EC 2.7.10.1]
TEK (129649887): endothelial-specific receptor tyrosine kinase [K05121; EC 2.7.10.1]
GRIN1 (129623765): glutamate receptor ionotropic, NMDA 1 [K05208]
GRIN2A (129637392): glutamate receptor ionotropic, NMDA 2A [K05209]
TBK1 (129650878): TANK-binding kinase 1 [K05410; EC 2.7.11.10]
VEGFA (129645852): vascular endothelial growth factor A [K05448]
VEGFD (129640263): vascular endothelial growth factor C/D [K05449]
VEGFC (129643218): vascular endothelial growth factor C/D [K05449]
PDGFD (129628055): platelet derived growth factor C/D [K05450]
PDGFC (129629520): platelet derived growth factor C/D [K05450]
CSF1 (129654992): macrophage colony-stimulating factor 1 [K05453]
FLT3LG (129631123): fms-related tyrosine kinase 3 ligand [K05454]
IGF1 (129648700): insulin-like growth factor 1 [K05459]
HGF (129658532): hepatocyte growth factor [K05460]
KITLG (129655508): KIT ligand [K05461]
EFNA5 (129640660): ephrin-A [K05462]
EFNA2 (129642205): ephrin-A [K05462]
EFNA3 (129654662): ephrin-A [K05462]
EFNA4 (129654663): ephrin-A [K05462]
ANGPT1 (129626963): angiopoietin 1 [K05465]
ANGPT2 (129643252): angiopoietin 2 [K05466]
ANGPT4 (129625810): angiopoietin 4 [K05467]
AFDN (129620253): afadin [K05702]
TIAM1 (129643337): T-lymphoma invasion and metastasis-inducing protein 1 [K05731]
PAK3 (129640422): p21-activated kinase 3 [K05733; EC 2.7.11.1]
PAK6 (129621211): p21-activated kinase 6 [K05735; EC 2.7.11.1]
PAK5 (129625269): p21-activated kinase 5 [K05736; EC 2.7.11.1]
PLCG2 (129630901): phosphatidylinositol phospholipase C, gamma-2 [K05859; EC 3.1.4.11]
PLCE1 (129637053): phosphatidylinositol phospholipase C, epsilon [K05860; EC 3.1.4.11]
SHC1 (129654671): SHC-transforming protein 1 [K06279]
ABL1 (129623658): abelson tyrosine-protein kinase 1 [K06619; EC 2.7.10.2]
IKBKB (129642972): inhibitor of nuclear factor kappa-B kinase subunit beta [K07209; EC 2.7.11.10]
IKBKG (129639558): inhibitor of nuclear factor kappa-B kinase subunit gamma [K07210]
PTPN11 (129630170): tyrosine-protein phosphatase non-receptor type 11 [K07293; EC 3.1.3.48]
LAT (129637562): linker for activation of T cells family member 1 [K07362]
KRAS (129646279): GTPase KRas [K07827]
NRAS (129654901): GTPase NRas [K07828]
RRAS (129631834): Ras-related protein R-Ras [K07829]
RRAS2 (129628921): Ras-related protein R-Ras2 [K07830]
MRAS (129644135): Ras-related protein M-Ras [K07831]
RALA (129659421): Ras-related protein Ral-A [K07834]
RALB (129646554): Ras-related protein Ral-B [K07835]
RAP1B (129651251): Ras-related protein Rap-1B [K07836]
RAC2 (129647002): Ras-related C3 botulinum toxin substrate 2 [K07860]
RAB5A (129644369): Ras-related protein Rab-5A [K07887]
RAB5B (129649714): Ras-related protein Rab-5B [K07888]
RAB5C (129648980): Ras-related protein Rab-5C [K07889]
ARF6 (129621306): ADP-ribosylation factor 6 [K07941]
RAPGEF5 (129659010): Rap guanine nucleotide exchange factor 5 [K08019]
NF1 (129649593): neurofibromin 1 [K08052]
RASA2 (129644105): Ras GTPase-activating protein 2 [K08053]
GAB2 (129652627): GRB2-associated-binding protein 2 [K08091]
RALGDS (129623692): ral guanine nucleotide dissociation stimulator [K08732]
RALBP1 (129636317): RalA-binding protein 1 [K08773]
ABL2 (129653280): abelson tyrosine-protein kinase 2 [K08887; EC 2.7.10.2]
REL (129623122): c-Rel proto-oncogene protein [K09254]
GAB1 (129629999): GRB2-associated-binding protein 1 [K09593]
RASSF1 (129635007): Ras association domain-containing protein 1 [K09850]
RASGRF2 (129638453): Ras-specific guanine nucleotide-releasing factor 2 [K12326]
FOXO4 (129639408): forkhead box protein O4 [K12358]
RASGRP2 (129652370): RAS guanyl-releasing protein 2 [K12361]
RASGRP3 (129622907): RAS guanyl-releasing protein 3 [K12362]
RASGRP4 (129632561): RAS guanyl-releasing protein 4 [K12363]
RASA3 (129624797): Ras GTPase-activating protein 3 [K12380]
NTF4 (129631227): neurotrophin 4 [K12457]
IGF2 (129653549): insulin-like growth factor 2 [K13769]
KSR1 (129649591): kinase suppressor of Ras 1 [K14958]
PLA2G4B (129621260): cytosolic phospholipase A2 [K16342; EC 3.1.1.4]
PLA2G4F (129621265): cytosolic phospholipase A2 [K16342; EC 3.1.1.4]
PLA2G4E (129622092): cytosolic phospholipase A2 [K16342; EC 3.1.1.4]
PLA2G4D (129622093): cytosolic phospholipase A2 [K16342; EC 3.1.1.4]
PLA2G4A (129653375): cytosolic phospholipase A2 [K16342; EC 3.1.1.4]
PLA2G6 (129642961): calcium-independent phospholipase A2 [K16343; EC 3.1.1.4]
VEGFB (129652382): vascular endothelial growth factor B [K16858]
PGF (129621805): placenta growth factor [K16859]
PDGFB (129642495): platelet-derived growth factor subunit B [K17386]
SHC2 (129642198): SHC-transforming protein 2 [K17447]
SHC3 (129651700): SHC-transforming protein 3 [K17448]
SHC4 (129621498): SHC-transforming protein 4 [K17449]
RASA4B (129637454): Ras GTPase-activating protein 4 [K17630]
SYNGAP1 (129646041): Ras/Rap GTPase-activating protein SynGAP [K17631]
RASAL1 (129629729): RAS protein activator-like 1 [K17632]
RASAL3 (129641949): RAS protein activator-like 3 [K17634]
RGL1 (129653340): ral guanine nucleotide dissociation stimulator-like 1 [K17635]
RGL2 (129646043): ral guanine nucleotide dissociation stimulator-like 2 [K17636]
EXOC2 (129645365): exocyst complex component 2 [K17637]
RIN1 (129652296): Ras and Rab interactor 1 [K17638]
FGF1 (129634375): fibroblast growth factor 1 [K18496]
KSR2 (129629952): kinase suppressor of Ras 2 [K18529; EC 2.7.11.1]
SHOC2 (129636623): leucine-rich repeat protein SHOC2 [K19613]
PRKCB (129637479): classical protein kinase C beta type [K19662; EC 2.7.11.13]
PRKCG (129630740): classical protein kinase C gamma type [K19663; EC 2.7.11.13]
ETS2 (129644330): C-ets-2 [K21932]
FGF23 (129641339): fibroblast growth factor 23 [K22428]
RALGAPA2 (129625580): Ral GTPase-activating protein subunit alpha [K25768]
RALGAPA1 (129634373): Ral GTPase-activating protein subunit alpha [K25768]
RALGAPB (129625933): Ral GTPase-activating protein subunit beta [K25769]
